A KEGG organism pathway
Organism: Streptomyces griseoviridis (Prokaryotes > Bacteria > Actinomycetota > Streptomyces)
Derived from the reference map by orthology, which does not show that the pathway is active here.

## Reaction sequence 1
1) Phosphatidate => CDP-diacylglycerol. CTP + Phosphatidate <=> Diphosphate + CDP-diacylglycerol (R01799, EC 2.7.7.41). Catalysed by phosphatidate cytidylyltransferase: ELQ87_11495.
2) CDP-diacylglycerol => Phosphatidylserine. CDP-diacylglycerol + L-Serine <=> CMP + Phosphatidylserine (R01800, EC 2.7.8.8). Catalysed by CDP-diacylglycerol---serine O-phosphatidyltransferase: pssA (ELQ87_06745).
3) Phosphatidylserine => Phosphatidylethanolamine. Phosphatidylserine <=> Phosphatidylethanolamine + CO2 (R02055, EC 4.1.1.65). Catalysed by phosphatidylserine decarboxylase: ELQ87_06740.

## Further reactions
- Phosphatidylcholine => Choline phosphate + 1,2-Diacyl-sn-glycerol. Phosphatidylcholine + H2O <=> 1,2-Diacyl-sn-glycerol + Choline phosphate (R01312, EC 3.1.4.3). Catalysed by phospholipase C: ELQ87_02305, ELQ87_05645.
- sn-Glycero-3-phosphocholine => sn-Glycerol 3-phosphate + Choline. sn-Glycero-3-phosphocholine + H2O <=> Choline + sn-Glycerol 3-phosphate (R01030, EC 3.1.4.46). Catalysed by glycerophosphoryl diester phosphodiesterase: ELQ87_11355, ELQ87_19735, ELQ87_26120, ELQ87_29655, ELQ87_31920, ELQ87_32670, ELQ87_35490.
- sn-Glycerol 3-phosphate <=> Glycerone phosphate. sn-Glycerol 3-phosphate + NAD+ <=> Glycerone phosphate + NADH + H+ (R00842, EC 1.1.1.94). Catalysed by glycerol-3-phosphate dehydrogenase (NAD(P)+): ELQ87_09280, ELQ87_11785.
- 1-Acyl-sn-glycerol 3-phosphate => Phosphatidate. Phosphatidate + CoA <=> 1-Acyl-sn-glycerol 3-phosphate + Acyl-CoA (R02241, EC 2.3.1.51). Catalysed by 1-acyl-sn-glycerol-3-phosphate acyltransferase: ELQ87_28705, ELQ87_30815, ELQ87_31915, ELQ87_33635.
- Glycerone phosphate => sn-Glycerol 1-phosphate. sn-Glycerol 1-phosphate + NAD+ <=> Glycerone phosphate + NADH + H+ (R05679, EC 1.1.1.261). Catalysed by glycerol-1-phosphate dehydrogenase [NAD(P)+]: ELQ87_05370.
- Glycerone phosphate => sn-Glycerol 1-phosphate. sn-Glycerol 1-phosphate + NADP+ <=> Glycerone phosphate + NADPH + H+ (R05680, EC 1.1.1.261). Catalysed by glycerol-1-phosphate dehydrogenase [NAD(P)+]: ELQ87_05370.
- sn-Glycerol 3-phosphate <=> Glycerone phosphate. sn-Glycerol 3-phosphate + NADP+ <=> Glycerone phosphate + NADPH + H+ (R00844, EC 1.1.1.94). Catalysed by glycerol-3-phosphate dehydrogenase (NAD(P)+): ELQ87_09280, ELQ87_11785.
- sn-Glycerol 3-phosphate <=> Glycerone phosphate. sn-Glycerol 3-phosphate + FAD <=> Glycerone phosphate + FADH2 (R00848, EC 1.1.5.3). Catalysed by glycerol-3-phosphate dehydrogenase: ELQ87_02180, ELQ87_15600, ELQ87_31415.
- Phosphatidylethanolamine => Ethanolamine phosphate + 1,2-Diacyl-sn-glycerol. Phosphatidylethanolamine + H2O <=> 1,2-Diacyl-sn-glycerol + Ethanolamine phosphate (R02052, EC 3.1.4.3). Catalysed by phospholipase C: ELQ87_02305, ELQ87_05645.
- sn-Glycero-3-phosphoethanolamine => Ethanolamine + sn-Glycerol 3-phosphate. sn-Glycero-3-phosphoethanolamine + H2O <=> Ethanolamine + sn-Glycerol 3-phosphate (R01470, EC 3.1.4.46). Catalysed by glycerophosphoryl diester phosphodiesterase: ELQ87_11355, ELQ87_19735, ELQ87_26120, ELQ87_29655, ELQ87_31920, ELQ87_32670, ELQ87_35490.
- CDP-diacylglycerol => Phosphatidylglycerophosphate. CDP-diacylglycerol + sn-Glycerol 3-phosphate <=> CMP + Phosphatidylglycerophosphate (R01801, EC 2.7.8.5). Catalysed by CDP-diacylglycerol---glycerol-3-phosphate 3-phosphatidyltransferase: pgsA (ELQ87_10995).
- Phosphatidylglycerol => 1,2-Diacyl-sn-glycerol + 1,2-Diacyl-sn-glycerol. Phosphatidylglycerol + H2O <=> 1,2-Diacyl-sn-glycerol + sn-Glycerol 3-phosphate (R02027, EC 3.1.4.3). Catalysed by phospholipase C: ELQ87_02305, ELQ87_05645.
- CDP-diacylglycerol + Phosphatidylglycerol => Cardiolipin. Phosphatidylglycerol + CDP-diacylglycerol <=> Cardiolipin + CMP (R02030, EC 2.7.8.41). Catalysed by cardiolipin synthase (CMP-forming): ELQ87_32900.
- Phosphatidylglycerol => Cardiolipin. 2 Phosphatidylglycerol <=> Cardiolipin + Glycerol (R07390, EC 2.7.8.-). Catalysed by cardiolipin synthase A/B: ELQ87_07630.

The pathway described above: Glycerophospholipid metabolism - Streptomyces griseoviridis
KEGG pathway sgd00564
Class: Metabolism > Lipid metabolism

## Modules complete in this genome
- Phosphatidylethanolamine (PE) biosynthesis, PA => PS => PE (M00093)
